A KEGG organism pathway
Organism: Microbacterium triticisoli (Prokaryotes > Bacteria > Actinomycetota > Microbacterium)
Projected from a reference pathway through KEGG orthologs, so not all of it need apply to this organism.
Only part of this genome's gene assignments is listed here.

[Reactions]
* Glycerol => sn-Glycerol 3-phosphate. ATP + Glycerol <=> ADP + sn-Glycerol 3-phosphate (R00847, EC 2.7.1.30). Catalysed by glycerol kinase: glpK (OED01_07030).
* Digalactosyl-diacylglycerol => 1,2-Diacyl-3-beta-D-galactosyl-sn-glycerol. Digalactosyl-diacylglycerol + H2O <=> 1,2-Diacyl-3-beta-D-galactosyl-sn-glycerol + D-Galactose (R04470, EC 3.2.1.22). Catalysed by alpha-galactosidase: melA (OED01_00755).

Name of this pathway: Glycerolipid metabolism - Microbacterium triticisoli
KEGG pathway mimz00561
Class: Metabolism > Lipid metabolism
